Pathway: Biotin metabolism - Maioricimonas rarisocia
KEGG pathway mri00780
Organism: Maioricimonas rarisocia (Prokaryotes > Bacteria > Planctomycetota > Maioricimonas)
Genes are placed on KEGG's reference pathway by orthology. The organism may not use every step.
Class: Metabolism > Metabolism of cofactors and vitamins

[Biotin biosynthesis, pimeloyl-ACP/CoA => biotin (module M00123, complete in this genome)]
1. Pimeloyl-[acyl-carrier protein] => 8-Amino-7-oxononanoate. Pimeloyl-[acyl-carrier protein] + L-Alanine <=> 8-Amino-7-oxononanoate + Acyl-carrier protein + CO2 (R10124, EC 2.3.1.47). Catalysed by 8-amino-7-oxononanoate synthase: bioF (Mal4_42440).
2. New starting compound: Pimeloyl-CoA => 8-Amino-7-oxononanoate. Pimeloyl-CoA + L-Alanine <=> 8-Amino-7-oxononanoate + CoA + CO2 (R03210, EC 2.3.1.47). Catalysed by 8-amino-7-oxononanoate synthase: bioF.
3. 8-Amino-7-oxononanoate => 7,8-Diaminononanoate. S-Adenosyl-L-methionine + 8-Amino-7-oxononanoate <=> S-Adenosyl-4-methylthio-2-oxobutanoate + 7,8-Diaminononanoate (R03231, EC 2.6.1.62). Catalysed by adenosylmethionine---8-amino-7-oxononanoate aminotransferase: bioK (Mal4_25760).
4. 7,8-Diaminononanoate => Dethiobiotin. ATP + 7,8-Diaminononanoate + CO2 <=> ADP + Orthophosphate + Dethiobiotin (R03182, EC 6.3.3.3). Catalysed by dethiobiotin synthetase: bioD1 (Mal4_46210).
5. Dethiobiotin => Biotin. Dethiobiotin + Sulfur donor + 2 S-Adenosyl-L-methionine + 2 e- + 2 H+ <=> Biotin + 2 L-Methionine + 2 5'-Deoxyadenosine (R01078, EC 2.8.1.6). Catalysed by biotin synthase: bioB (Mal4_31970).

[Pimeloyl-ACP biosynthesis, BioC-BioH pathway, malonyl-ACP => pimeloyl-ACP (module M00572, partly present)]
1. Malonyl-[acyl-carrier protein] => Malonyl-[acp] methyl ester. Reaction R09543. No gene is listed for this step.
2. Malonyl-[acp] methyl ester => 3-Ketoglutaryl-[acp] methyl ester. Malonyl-[acp] methyl ester + Malonyl-[acyl-carrier protein] <=> 3-Ketoglutaryl-[acp] methyl ester + CO2 + Acyl-carrier protein (R10115, EC 2.3.1.179). Catalysed by 3-oxoacyl-[acyl-carrier-protein] synthase II: fabF_1 (Mal4_09330), fabF_2 (Mal4_09340), fabF_3 (Mal4_21070), fabF_4 (Mal4_26170), fabF_5 (Mal4_37770), fabF_6 (Mal4_40740), fabF_7 (Mal4_50370).
3. 3-Ketoglutaryl-[acp] methyl ester => 3-Hydroxyglutaryl-[acp] methyl ester. 3-Ketoglutaryl-[acp] methyl ester + NADPH + H+ <=> 3-Hydroxyglutaryl-[acp] methyl ester + NADP+ (R10116, EC 1.1.1.100). Catalysed by 3-oxoacyl-[acyl-carrier protein] reductase: fabG_2 (Mal4_13420), fabL_1 (Mal4_28140), fabG_7 (Mal4_40710), fabG_8 (Mal4_47220).
4. 3-Hydroxyglutaryl-[acp] methyl ester => Enoylglutaryl-[acp] methyl ester. 3-Hydroxyglutaryl-[acp] methyl ester <=> Enoylglutaryl-[acp] methyl ester + H2O (R10117, EC 4.2.1.59). Catalysed by 3-hydroxyacyl-[acyl-carrier-protein] dehydratase: fabZ_1 (Mal4_26930), fabZ_2 (Mal4_31400), fabZ_3 (Mal4_40700), fabZ_4 (Mal4_40730), fabZ_5 (Mal4_48950).
5. Enoylglutaryl-[acp] methyl ester => Glutaryl-[acp] methyl ester. Enoylglutaryl-[acp] methyl ester + NADPH + H+ <=> Glutaryl-[acp] methyl ester + NADP+ (R10118, EC 1.3.1.10). Catalysed by enoyl-[acyl-carrier protein] reductase I: fabI_1 (Mal4_23090), fabI_2 (Mal4_24200).
6. Glutaryl-[acp] methyl ester => 3-Ketopimeloyl-[acp] methyl ester. Glutaryl-[acp] methyl ester + Malonyl-[acyl-carrier protein] <=> 3-Ketopimeloyl-[acp] methyl ester + CO2 + Acyl-carrier protein (R10119, EC 2.3.1.179). Catalysed by 3-oxoacyl-[acyl-carrier-protein] synthase II: fabF_1, fabF_2, fabF_3, fabF_4, fabF_5, fabF_6, fabF_7.
7. 3-Ketopimeloyl-[acp] methyl ester => 3-Hydroxypimeloyl-[acp] methyl ester. 3-Ketopimeloyl-[acp] methyl ester + NADPH + H+ <=> 3-Hydroxypimeloyl-[acp] methyl ester + NADP+ (R10120, EC 1.1.1.100). Catalysed by 3-oxoacyl-[acyl-carrier protein] reductase: fabG_2, fabL_1, fabG_7, fabG_8.
8. 3-Hydroxypimeloyl-[acp] methyl ester => Enoylpimeloyl-[acp] methyl ester. 3-Hydroxypimeloyl-[acp] methyl ester <=> Enoylpimeloyl-[acp] methyl ester + H2O (R10121, EC 4.2.1.59). Catalysed by 3-hydroxyacyl-[acyl-carrier-protein] dehydratase: fabZ_1, fabZ_2, fabZ_3, fabZ_4, fabZ_5.
9. Enoylpimeloyl-[acp] methyl ester => Pimeloyl-[acyl-carrier protein] methyl ester. Enoylpimeloyl-[acp] methyl ester + NADPH + H+ <=> Pimeloyl-[acyl-carrier protein] methyl ester + NADP+ (R10122, EC 1.3.1.10). Catalysed by enoyl-[acyl-carrier protein] reductase I: fabI_1, fabI_2.
10. Pimeloyl-[acyl-carrier protein] methyl ester => Pimeloyl-[acyl-carrier protein]. Reaction R09725. No gene is listed for this step.

[Further reactions]
- 8-Amino-7-(carboxyamino)nonanoate => Dethiobiotin. 8-Amino-7-(carboxyamino)nonanoate + ATP <=> Dethiobiotin + ADP + Orthophosphate (R12934, EC 6.3.3.3). Catalysed by dethiobiotin synthetase: bioD1.
- Biotin => Biotinyl-5'-AMP. ATP + Biotin <=> Diphosphate + Biotinyl-5'-AMP (R01074, EC 6.3.4.15). Catalysed by BirA family transcriptional regulator, biotin operon repressor / biotin---[acetyl-CoA-carboxylase] ligase: birA (Mal4_32990).
- Biotinyl-5'-AMP => Holo-[carboxylase]. Biotinyl-5'-AMP + Apo-[carboxylase] <=> AMP + Holo-[carboxylase] (R05145, EC 6.3.4.15). Catalysed by BirA family transcriptional regulator, biotin operon repressor / biotin---[acetyl-CoA-carboxylase] ligase: birA.

[Modules complete in this genome]
- Biotin biosynthesis, pimeloyl-ACP/CoA => biotin (M00123)
